# Butanoate metabolism - Streptococcus pasteurianus
KEGG pathway stb00650
Organism: Streptococcus pasteurianus (Prokaryotes > Bacteria > Bacilli > Streptococcus)
The steps and any description are KEGG's general ones. This genome's genes are matched to them by orthology.
Class: Metabolism > Carbohydrate metabolism

Reactions:
* Acetoacetyl-CoA + Acetyl-CoA => (S)-3-Hydroxy-3-methylglutaryl-CoA. (S)-3-Hydroxy-3-methylglutaryl-CoA + CoA <=> Acetyl-CoA + H2O + Acetoacetyl-CoA (R01978, EC 2.3.3.10). Catalysed by hydroxymethylglutaryl-CoA synthase: mvaS (SGPB_1169).
* Succinate semialdehyde => Succinate. Succinate semialdehyde + NAD+ + H2O <=> Succinate + NADH + H+ (R00713, EC 1.2.1.16). Catalysed by succinate-semialdehyde dehydrogenase / glutarate-semialdehyde dehydrogenase: gabD (SGPB_0792).
* Succinate semialdehyde => Succinate. Succinate semialdehyde + NADP+ + H2O <=> Succinate + NADPH + H+ (R00714, EC 1.2.1.16, 1.2.1.79). Catalysed by succinate-semialdehyde dehydrogenase / glutarate-semialdehyde dehydrogenase: gabD.
* Pyruvate => (S)-2-Acetolactate. (S)-2-Acetolactate + CO2 <=> 2 Pyruvate (R00226, EC 2.2.1.6). Catalysed by acetolactate synthase I/II/III large subunit: ilvB (SGPB_0257), alsS (SGPB_0708); acetolactate synthase I/III small subunit: ilvH (SGPB_0258).
* (S)-2-Acetolactate => (R)-Acetoin. (S)-2-Acetolactate <=> (R)-Acetoin + CO2 (R02948, EC 4.1.1.5). Catalysed by acetolactate decarboxylase: alsD (SGPB_0709).
* (R)-Acetoin <=> (R,R)-Butane-2,3-diol. (R,R)-Butane-2,3-diol + NAD+ <=> (R)-Acetoin + NADH + H+ (R02946, EC 1.1.1.4). Catalysed by meso-butanediol dehydrogenase / (S,S)-butanediol dehydrogenase / diacetyl reductase: butA (SGPB_0386).
* Diacetyl => (R)-Acetoin. (R)-Acetoin + NAD+ <=> Diacetyl + NADH + H+ (R02855, EC 1.1.1.303). Catalysed by meso-butanediol dehydrogenase / (S,S)-butanediol dehydrogenase / diacetyl reductase: butA.
* Diacetyl => (S)-Acetoin. Diacetyl + NADH + H+ <=> (S)-Acetoin + NAD+ (R09078, EC 1.1.1.304). Catalysed by meso-butanediol dehydrogenase / (S,S)-butanediol dehydrogenase / diacetyl reductase: butA.
* (S)-Acetoin <=> (S,S)-Butane-2,3-diol. (S,S)-Butane-2,3-diol + NAD+ <=> (S)-Acetoin + NADH + H+ (R03707, EC 1.1.1.76). Catalysed by meso-butanediol dehydrogenase / (S,S)-butanediol dehydrogenase / diacetyl reductase: butA.
* Butanal => Butanoyl-CoA. Butanal + CoA + NAD+ <=> Butanoyl-CoA + NADH + H+ (R01172, EC 1.2.1.10). Catalysed by acetaldehyde dehydrogenase / alcohol dehydrogenase: adhE (SGPB_0206).
* meso-2,3-Butanediol <=> (R)-Acetoin. meso-2,3-Butanediol + NAD+ <=> (R)-Acetoin + NADH + H+ (R10505, EC 1.1.1.-). Catalysed by meso-butanediol dehydrogenase / (S,S)-butanediol dehydrogenase / diacetyl reductase: butA.
